Organism: Lactuca sativa
Source: MapMan bin assignment (PLAZA 5.0)

Biosynthesis (10):
Lsat_1_v5_gn_0_26040, Lsat_1_v5_gn_2_67320, Lsat_1_v5_gn_2_93100, Lsat_1_v5_gn_5_77661, Lsat_1_v5_gn_2_77700, Lsat_1_v5_gn_4_185241, Lsat_1_v5_gn_5_119401, Lsat_1_v5_gn_9_108200, Lsat_1_v5_gn_4_93741, Lsat_1_v5_gn_4_138460

Salvage pathway (11):
Lsat_1_v5_gn_0_32461, Lsat_1_v5_gn_1_82460, Lsat_1_v5_gn_1_10140, Lsat_1_v5_gn_3_10900, Lsat_1_v5_gn_6_83941, Lsat_1_v5_gn_7_96100, Lsat_1_v5_gn_2_32401, Lsat_1_v5_gn_4_136101, Lsat_1_v5_gn_6_62421, Lsat_1_v5_gn_4_78760, Lsat_1_v5_gn_2_93800

Catabolism (2):
Lsat_1_v5_gn_1_28920 Lsat_1_v5_gn_8_157280

MapMan bin: Nucleotide metabolism > deoxynucleotides
Identifier: 6.3
Parent bin: Nucleotide metabolism
Child terms with annotated genes: Nucleotide metabolism > deoxynucleotides > biosynthesis (10); Nucleotide metabolism > deoxynucleotides > salvage pathway (11); Nucleotide metabolism > deoxynucleotides > catabolism (2)
